LOC107798466 targets (part 2 of 2)
Nicotiana tabacum, PlantRegMap

Genes with the motif in their promoter, continued:
LOC107795976, LOC107795981, LOC107795991, LOC107796015, LOC107796185, LOC107796188, LOC107796214, LOC107796222, LOC107796237, LOC107796267, LOC107796356, LOC107796366, LOC107796374, LOC107796381, LOC107796392, LOC107796398, LOC107796408, LOC107796430, LOC107796470, LOC107796474, LOC107796504, LOC107796528, LOC107796579, LOC107796592, LOC107796597,
LOC107796604, LOC107796605, LOC107796611, LOC107796621, LOC107796653, LOC107796657, LOC107796667, LOC107796672, LOC107796683, LOC107796694, LOC107796714, LOC107796731, LOC107796751, LOC107796761, LOC107796790, LOC107796792, LOC107796807, LOC107796829, LOC107796837, LOC107796859, LOC107796875, LOC107796933, LOC107796934, LOC107796955, LOC107796959,
LOC107796996, LOC107797004, LOC107797012, LOC107797029, LOC107797047, LOC107797048, LOC107797098, LOC107797108, LOC107797118, LOC107797141, LOC107797187, LOC107797247, LOC107797257, LOC107797259, LOC107797268, LOC107797272, LOC107797290, LOC107797314, LOC107797315, LOC107797361, LOC107797399, LOC107797488, LOC107797496, LOC107797499, LOC107797561,
LOC107797585, LOC107797664, LOC107797676, LOC107797679, LOC107797692, LOC107797693, LOC107797708, LOC107797716, LOC107797734, LOC107797752, LOC107797767, LOC107797779, LOC107797796, LOC107797811, LOC107797841, LOC107797846, LOC107797902, LOC107797911, LOC107797915, LOC107797934, LOC107797942, LOC107797960, LOC107797969, LOC107798021, LOC107798052,
LOC107798117, LOC107798118, LOC107798124, LOC107798162, LOC107798173, LOC107798181, LOC107798183, LOC107798315, LOC107798329, LOC107798330, LOC107798335, LOC107798350, LOC107798357, LOC107798380, LOC107798386, LOC107798404, LOC107798437, LOC107798454, LOC107798460, LOC107798467, LOC107798480, LOC107798500, LOC107798550, LOC107798556, LOC107798568,
LOC107798586, LOC107798611, LOC107798625, LOC107798643, LOC107798723, LOC107798731, LOC107798778, LOC107798808, LOC107798837, LOC107798838, LOC107798870, LOC107798910, LOC107798974, LOC107798975, LOC107799006, LOC107799014, LOC107799102, LOC107799125, LOC107799146, LOC107799180, LOC107799184, LOC107799213, LOC107799215, LOC107799226, LOC107799227,
LOC107799238, LOC107799339, LOC107799341, LOC107799350, LOC107799354, LOC107799356, LOC107799375, LOC107799392, LOC107799397, LOC107799415, LOC107799423, LOC107799445, LOC107799459, LOC107799469, LOC107799507, LOC107799566, LOC107799581, LOC107799593, LOC107799603, LOC107799666, LOC107799705, LOC107799730, LOC107799742, LOC107799789, LOC107799831,
LOC107799835, LOC107799869, LOC107799904, LOC107799905, LOC107799924, LOC107799964, LOC107799977, LOC107799995, LOC107800002, LOC107800013, LOC107800025, LOC107800052, LOC107800061, LOC107800116, LOC107800128, LOC107800153, LOC107800211, LOC107800224, LOC107800238, LOC107800239, LOC107800242, LOC107800293, LOC107800348, LOC107800394, LOC107800443,
LOC107800447, LOC107800452, LOC107800483, LOC107800523, LOC107800594, LOC107800609, LOC107800619, LOC107800623, LOC107800648, LOC107800674, LOC107800684, LOC107800703, LOC107800709, LOC107800720, LOC107800738, LOC107800745, LOC107800754, LOC107800762, LOC107800869, LOC107800879, LOC107800909, LOC107800923, LOC107800930, LOC107800968, LOC107800985,
LOC107800988, LOC107800990, LOC107801006, LOC107801045, LOC107801056, LOC107801064, LOC107801098, LOC107801109, LOC107801136, LOC107801140, LOC107801144, LOC107801179, LOC107801189, LOC107801191, LOC107801199, LOC107801215, LOC107801218, LOC107801249, LOC107801282, LOC107801291, LOC107801293, LOC107801302, LOC107801318, LOC107801336, LOC107801353,
LOC107801356, LOC107801382, LOC107801390, LOC107801446, LOC107801483, LOC107801521, LOC107801529, LOC107801581, LOC107801587, LOC107801589, LOC107801596, LOC107801615, LOC107801618, LOC107801637, LOC107801691, LOC107801698, LOC107801714, LOC107801735, LOC107801752, LOC107801757, LOC107801775, LOC107801787, LOC107801790, LOC107801816, LOC107801850,
LOC107801879, LOC107801900, LOC107801914, LOC107801916, LOC107801931, LOC107801938, LOC107801940, LOC107802022, LOC107802024, LOC107802059, LOC107802091, LOC107802129, LOC107802148, LOC107802174, LOC107802214, LOC107802241, LOC107802298, LOC107802329, LOC107802358, LOC107802372, LOC107802399, LOC107802426, LOC107802430, LOC107802432, LOC107802445,
LOC107802452, LOC107802500, LOC107802504, LOC107802552, LOC107802586, LOC107802588, LOC107802607, LOC107802649, LOC107802650, LOC107802665, LOC107802668, LOC107802669, LOC107802673, LOC107802699, LOC107802723, LOC107802770, LOC107802829, LOC107802854, LOC107802858, LOC107802881, LOC107802892, LOC107802904, LOC107802960, LOC107802988, LOC107803001,
LOC107803034, LOC107803127, LOC107803135, LOC107803166, LOC107803169, LOC107803236, LOC107803251, LOC107803256, LOC107803262, LOC107803284, LOC107803291, LOC107803297, LOC107803304, LOC107803337, LOC107803407, LOC107803423, LOC107803462, LOC107803463, LOC107803525, LOC107803573, LOC107803667, LOC107803670, LOC107803751, LOC107803812, LOC107803815,
LOC107803830, LOC107803852, LOC107803874, LOC107803877, LOC107803886, LOC107803939, LOC107803972, LOC107803976, LOC107803994, LOC107804021, LOC107804027, LOC107804064, LOC107804091, LOC107804117, LOC107804126, LOC107804136, LOC107804177, LOC107804186, LOC107804206, LOC107804220, LOC107804229, LOC107804264, LOC107804282, LOC107804298, LOC107804310,
LOC107804391, LOC107804396, LOC107804428, LOC107804455, LOC107804463, LOC107804513, LOC107804547, LOC107804549, LOC107804560, LOC107804587, LOC107804597, LOC107804652, LOC107804704, LOC107804708, LOC107804713, LOC107804744, LOC107804755, LOC107804762, LOC107804833, LOC107804898, LOC107804951, LOC107804956, LOC107804960, LOC107804972, LOC107804975,
LOC107804979, LOC107804985, LOC107804988, LOC107805027, LOC107805035, LOC107805048, LOC107805049, LOC107805059, LOC107805061, LOC107805072, LOC107805083, LOC107805096, LOC107805102, LOC107805103, LOC107805158, LOC107805182, LOC107805209, LOC107805233, LOC107805253, LOC107805298, LOC107805337, LOC107805340, LOC107805376, LOC107805387, LOC107805400,
LOC107805433, LOC107805451, LOC107805471, LOC107805488, LOC107805504, LOC107805508, LOC107805536, LOC107805542, LOC107805571, LOC107805577, LOC107805584, LOC107805619, LOC107805621, LOC107805646, LOC107805678, LOC107805714, LOC107805742, LOC107805744, LOC107805765, LOC107805767, LOC107805768, LOC107805769, LOC107805805, LOC107805825, LOC107805848,
LOC107805888, LOC107805891, LOC107805912, LOC107805938, LOC107805966, LOC107806026, LOC107806063, LOC107806072, LOC107806075, LOC107806092, LOC107806099, LOC107806109, LOC107806113, LOC107806132, LOC107806136, LOC107806142, LOC107806149, LOC107806185, LOC107806222, LOC107806261, LOC107806263, LOC107806289, LOC107806296, LOC107806297, LOC107806330,
LOC107806338, LOC107806390, LOC107806418, LOC107806420, LOC107806442, LOC107806478, LOC107806514, LOC107806591, LOC107806641, LOC107806646, LOC107806647, LOC107806668, LOC107806678, LOC107806684, LOC107806743, LOC107806745, LOC107806758, LOC107806780, LOC107806784, LOC107806788, LOC107806792, LOC107806797, LOC107806828, LOC107806833, LOC107806844,
LOC107806860, LOC107806886, LOC107806919, LOC107806965, LOC107807117, LOC107807135, LOC107807170, LOC107807185, LOC107807211, LOC107807216, LOC107807223, LOC107807225, LOC107807238, LOC107807270, LOC107807315, LOC107807341, LOC107807373, LOC107807378, LOC107807421, LOC107807438, LOC107807465, LOC107807474, LOC107807500, LOC107807550, LOC107807588,
LOC107807603, LOC107807616, LOC107807639, LOC107807670, LOC107807713, LOC107807721, LOC107807734, LOC107807758, LOC107807759, LOC107807770, LOC107807815, LOC107807830, LOC107807861, LOC107807863, LOC107807871, LOC107807880, LOC107807893, LOC107807895, LOC107807908, LOC107807911, LOC107807916, LOC107807937, LOC107807944, LOC107807981, LOC107807993,
LOC107808017, LOC107808019, LOC107808052, LOC107808120, LOC107808161, LOC107808175, LOC107808182, LOC107808199, LOC107808208, LOC107808231, LOC107808234, LOC107808264, LOC107808272, LOC107808274, LOC107808287, LOC107808332, LOC107808348, LOC107808393, LOC107808398, LOC107808403, LOC107808410, LOC107808414, LOC107808418, LOC107808431, LOC107808436,
LOC107808437, LOC107808442, LOC107808464, LOC107808511, LOC107808543, LOC107808550, LOC107808558, LOC107808589, LOC107808603, LOC107808624, LOC107808739, LOC107808743, LOC107808746, LOC107808787, LOC107808789, LOC107808792, LOC107808813, LOC107808832, LOC107808841, LOC107808869, LOC107808902, LOC107809023, LOC107809044, LOC107809048, LOC107809098,
LOC107809111, LOC107809121, LOC107809132, LOC107809139, LOC107809153, LOC107809198, LOC107809217, LOC107809241, LOC107809295, LOC107809321, LOC107809323, LOC107809325, LOC107809337, LOC107809439, LOC107809475, LOC107809539, LOC107809599, LOC107809629, LOC107809741, LOC107809749, LOC107809760, LOC107809821, LOC107809838, LOC107809863, LOC107809872,
LOC107809886, LOC107809900, LOC107809926, LOC107809952, LOC107809987, LOC107809988, LOC107810005, LOC107810019, LOC107810078, LOC107810144, LOC107810149, LOC107810166, LOC107810182, LOC107810190, LOC107810194, LOC107810233, LOC107810313, LOC107810317, LOC107810352, LOC107810370, LOC107810371, LOC107810390, LOC107810395, LOC107810448, LOC107810455,
LOC107810492, LOC107810500, LOC107810507, LOC107810508, LOC107810552, LOC107810557, LOC107810575, LOC107810608, LOC107810614, LOC107810655, LOC107810665, LOC107810726, LOC107810730, LOC107810736, LOC107810755, LOC107810768, LOC107810796, LOC107810845, LOC107810848, LOC107810858, LOC107810867, LOC107810872, LOC107810879, LOC107810892, LOC107810895,
LOC107810901, LOC107810989, LOC107811001, LOC107811005, LOC107811009, LOC107811042, LOC107811063, LOC107811086, LOC107811100, LOC107811101, LOC107811127, LOC107811130, LOC107811131, LOC107811164, LOC107811165, LOC107811187, LOC107811199, LOC107811213, LOC107811230, LOC107811280, LOC107811359, LOC107811369, LOC107811387, LOC107811427, LOC107811470,
LOC107811486, LOC107811531, LOC107811533, LOC107811537, LOC107811555, LOC107811561, LOC107811577, LOC107811613, LOC107811636, LOC107811654, LOC107811700, LOC107811719, LOC107811726, LOC107811748, LOC107811766, LOC107811801, LOC107811808, LOC107811822, LOC107811831, LOC107811832, LOC107811868, LOC107811872, LOC107811876, LOC107811902, LOC107811903,
LOC107811942, LOC107811958, LOC107811967, LOC107812040, LOC107812046, LOC107812060, LOC107812103, LOC107812136, LOC107812144, LOC107812146, LOC107812208, LOC107812238, LOC107812260, LOC107812264, LOC107812279, LOC107812283, LOC107812293, LOC107812308, LOC107812317, LOC107812320, LOC107812324, LOC107812328, LOC107812335, LOC107812363, LOC107812365,
LOC107812369, LOC107812375, LOC107812377, LOC107812382, LOC107812414, LOC107812416, LOC107812431, LOC107812445, LOC107812450, LOC107812485, LOC107812493, LOC107812521, LOC107812548, LOC107812555, LOC107812566, LOC107812568, LOC107812630, LOC107812673, LOC107812686, LOC107812694, LOC107812695, LOC107812709, LOC107812717, LOC107812752, LOC107812821,
LOC107812826, LOC107812892, LOC107812899, LOC107812900, LOC107812915, LOC107812943, LOC107812973, LOC107813063, LOC107813076, LOC107813094, LOC107813121, LOC107813126, LOC107813130, LOC107813139, LOC107813141, LOC107813151, LOC107813176, LOC107813217, LOC107813228, LOC107813234, LOC107813240, LOC107813241, LOC107813250, LOC107813300, LOC107813301,
LOC107813337, LOC107813348, LOC107813389, LOC107813409, LOC107813416, LOC107813441, LOC107813460, LOC107813518, LOC107813566, LOC107813572, LOC107813615, LOC107813643, LOC107813713, LOC107813723, LOC107813761, LOC107813763, LOC107813773, LOC107813778, LOC107813782, LOC107813791, LOC107813794, LOC107813840, LOC107813855, LOC107813875, LOC107813897,
LOC107813902, LOC107813908, LOC107813920, LOC107813927, LOC107813928, LOC107813944, LOC107813958, LOC107813967, LOC107814008, LOC107814054, LOC107814066, LOC107814115, LOC107814121, LOC107814152, LOC107814205, LOC107814231, LOC107814243, LOC107814269, LOC107814294, LOC107814297, LOC107814342, LOC107814377, LOC107814437, LOC107814444, LOC107814480,
LOC107814488, LOC107814493, LOC107814595, LOC107814608, LOC107814614, LOC107814622, LOC107814625, LOC107814639, LOC107814644, LOC107814645, LOC107814672, LOC107814704, LOC107814710, LOC107814716, LOC107814724, LOC107814734, LOC107814760, LOC107814761, LOC107814764, LOC107814789, LOC107814819, LOC107814877, LOC107814887, LOC107814891, LOC107814906,
LOC107814923, LOC107814934, LOC107814947, LOC107814986, LOC107815026, LOC107815064, LOC107815122, LOC107815125, LOC107815149, LOC107815157, LOC107815158, LOC107815181, LOC107815186, LOC107815235, LOC107815245, LOC107815278, LOC107815312, LOC107815316, LOC107815375, LOC107815403, LOC107815410, LOC107815447, LOC107815463, LOC107815502, LOC107815543,
LOC107815576, LOC107815595, LOC107815621, LOC107815623, LOC107815630, LOC107815665, LOC107815680, LOC107815685, LOC107815692, LOC107815704, LOC107815722, LOC107815731, LOC107815735, LOC107815737, LOC107815751, LOC107815755, LOC107815787, LOC107815797, LOC107815802, LOC107815814, LOC107815825, LOC107815826, LOC107815828, LOC107815839, LOC107815888,
LOC107815914, LOC107815916, LOC107815926, LOC107815952, LOC107815961, LOC107815982, LOC107816077, LOC107816097, LOC107816102, LOC107816122, LOC107816127, LOC107816142, LOC107816152, LOC107816211, LOC107816243, LOC107816260, LOC107816264, LOC107816284, LOC107816300, LOC107816362, LOC107816393, LOC107816420, LOC107816428, LOC107816442, LOC107816548,
LOC107816550, LOC107816567, LOC107816583, LOC107816598, LOC107816600, LOC107816611, LOC107816639, LOC107816640, LOC107816656, LOC107816684, LOC107816713, LOC107816743, LOC107816748, LOC107816842, LOC107816871, LOC107816901, LOC107816903, LOC107816904, LOC107816945, LOC107816970, LOC107816992, LOC107816996, LOC107817024, LOC107817037, LOC107817055,
LOC107817057, LOC107817089, LOC107817096, LOC107817108, LOC107817156, LOC107817177, LOC107817340, LOC107817386, LOC107817393, LOC107817399, LOC107817405, LOC107817431, LOC107817435, LOC107817437, LOC107817438, LOC107817458, LOC107817545, LOC107817548, LOC107817551, LOC107817553, LOC107817578, LOC107817596, LOC107817604, LOC107817612, LOC107817624,
LOC107817655, LOC107817660, LOC107817683, LOC107817685, LOC107817689, LOC107817692, LOC107817703, LOC107817728, LOC107817753, LOC107817757, LOC107817760, LOC107817773, LOC107817774, LOC107817793, LOC107817796, LOC107817819, LOC107817827, LOC107817842, LOC107817848, LOC107817865, LOC107817873, LOC107817947, LOC107817995, LOC107818006, LOC107818019,
LOC107818030, LOC107818031, LOC107818049, LOC107818058, LOC107818078, LOC107818090, LOC107818098, LOC107818113, LOC107818130, LOC107818180, LOC107818213, LOC107818243, LOC107818251, LOC107818267, LOC107818281, LOC107818303, LOC107818310, LOC107818330, LOC107818356, LOC107818394, LOC107818438, LOC107818450, LOC107818501, LOC107818507, LOC107818536,
LOC107818546, LOC107818556, LOC107818569, LOC107818596, LOC107818623, LOC107818768, LOC107818807, LOC107818835, LOC107818985, LOC107819016, LOC107819025, LOC107819029, LOC107819068, LOC107819106, LOC107819109, LOC107819156, LOC107819174, LOC107819191, LOC107819192, LOC107819224, LOC107819226, LOC107819237, LOC107819252, LOC107819326, LOC107819335,
LOC107819375, LOC107819394, LOC107819402, LOC107819443, LOC107819459, LOC107819484, LOC107819521, LOC107819547, LOC107819593, LOC107819611, LOC107819667, LOC107819669, LOC107819680, LOC107819738, LOC107819791, LOC107819795, LOC107819841, LOC107819851, LOC107819855, LOC107819895, LOC107819906, LOC107819917, LOC107819931, LOC107819948, LOC107819962,
LOC107819965, LOC107819971, LOC107819976, LOC107820021, LOC107820031, LOC107820046, LOC107820065, LOC107820085, LOC107820090, LOC107820120, LOC107820123, LOC107820153, LOC107820164, LOC107820181, LOC107820189, LOC107820193, LOC107820206, LOC107820232, LOC107820238, LOC107820259, LOC107820268, LOC107820288, LOC107820327, LOC107820328, LOC107820355,
LOC107820365, LOC107820401, LOC107820408, LOC107820471, LOC107820486, LOC107820500, LOC107820519, LOC107820549, LOC107820572, LOC107820574, LOC107820576, LOC107820595, LOC107820659, LOC107820681, LOC107820709, LOC107820721, LOC107820773, LOC107820800, LOC107820826, LOC107820835, LOC107820836, LOC107820889, LOC107820908, LOC107820914, LOC107820915,
LOC107820916, LOC107820961, LOC107821000, LOC107821005, LOC107821028, LOC107821039, LOC107821161, LOC107821172, LOC107821174, LOC107821193, LOC107821210, LOC107821250, LOC107821251, LOC107821304, LOC107821312, LOC107821336, LOC107821359, LOC107821372, LOC107821378, LOC107821393, LOC107821411, LOC107821446, LOC107821447, LOC107821450, LOC107821454,
LOC107821466, LOC107821469, LOC107821470, LOC107821493, LOC107821504, LOC107821515, LOC107821519, LOC107821534, LOC107821540, LOC107821559, LOC107821571, LOC107821590, LOC107821599, LOC107821611, LOC107821668, LOC107821689, LOC107821739, LOC107821773, LOC107821781, LOC107821863, LOC107821869, LOC107821914, LOC107821920, LOC107822001, LOC107822028,
LOC107822034, LOC107822059, LOC107822085, LOC107822127, LOC107822168, LOC107822205, LOC107822224, LOC107822237, LOC107822255, LOC107822273, LOC107822281, LOC107822291, LOC107822318, LOC107822369, LOC107822373, LOC107822378, LOC107822394, LOC107822426, LOC107822444, LOC107822458, LOC107822469, LOC107822476, LOC107822508, LOC107822509, LOC107822513,
LOC107822574, LOC107822587, LOC107822590, LOC107822609, LOC107822621, LOC107822631, LOC107822634, LOC107822682, LOC107822684, LOC107822705, LOC107822720, LOC107822738, LOC107822772, LOC107822804, LOC107822857, LOC107822890, LOC107822906, LOC107822963, LOC107822977, LOC107822978, LOC107822994, LOC107823052, LOC107823077, LOC107823091, LOC107823101,
LOC107823111, LOC107823140, LOC107823154, LOC107823160, LOC107823164, LOC107823245, LOC107823290, LOC107823295, LOC107823348, LOC107823366, LOC107823389, LOC107823393, LOC107823409, LOC107823442, LOC107823471, LOC107823488, LOC107823563, LOC107823570, LOC107823589, LOC107823592, LOC107823611, LOC107823629, LOC107823632, LOC107823645, LOC107823787,
LOC107823799, LOC107823807, LOC107823869, LOC107823903, LOC107823909, LOC107823949, LOC107823969, LOC107823976, LOC107824010, LOC107824035, LOC107824137, LOC107824149, LOC107824192, LOC107824222, LOC107824225, LOC107824236, LOC107824246, LOC107824257, LOC107824273, LOC107824319, LOC107824321, LOC107824348, LOC107824384, LOC107824398, LOC107824399,
LOC107824405, LOC107824465, LOC107824475, LOC107824511, LOC107824610, LOC107824614, LOC107824653, LOC107824685, LOC107824714, LOC107824732, LOC107824754, LOC107824768, LOC107824809, LOC107824822, LOC107824831, LOC107824841, LOC107824864, LOC107824867, LOC107824880, LOC107824883, LOC107824893, LOC107824905, LOC107824910, LOC107824916, LOC107824918,
LOC107824927, LOC107824936, LOC107824942, LOC107824958, LOC107824988, LOC107825023, LOC107825043, LOC107825060, LOC107825068, LOC107825072, LOC107825110, LOC107825118, LOC107825132, LOC107825136, LOC107825164, LOC107825174, LOC107825231, LOC107825232, LOC107825296, LOC107825298, LOC107825304, LOC107825359, LOC107825372, LOC107825376, LOC107825402,
LOC107825407, LOC107825428, LOC107825454, LOC107825462, LOC107825476, LOC107825496, LOC107825515, LOC107825536, LOC107825539, LOC107825561, LOC107825587, LOC107825588, LOC107825622, LOC107825631, LOC107825644, LOC107825649, LOC107825650, LOC107825667, LOC107825698, LOC107825710, LOC107825720, LOC107825724, LOC107825743, LOC107825745, LOC107825749,
LOC107825851, LOC107825856, LOC107825881, LOC107825892, LOC107825930, LOC107825986, LOC107825994, LOC107826145, LOC107826202, LOC107826251, LOC107826262, LOC107826267, LOC107826283, LOC107826318, LOC107826319, LOC107826327, LOC107826368, LOC107826379, LOC107826390, LOC107826409, LOC107826423, LOC107826424, LOC107826445, LOC107826476, LOC107826481,
LOC107826484, LOC107826488, LOC107826493, LOC107826517, LOC107826541, LOC107826551, LOC107826563, LOC107826614, LOC107826620, LOC107826667, LOC107826673, LOC107826682, LOC107826698, LOC107826701, LOC107826756, LOC107826771, LOC107826784, LOC107826812, LOC107826832, LOC107826840, LOC107826875, LOC107826916, LOC107826918, LOC107826945, LOC107826946,
LOC107826967, LOC107827014, LOC107827019, LOC107827026, LOC107827037, LOC107827046, LOC107827121, LOC107827203, LOC107827292, LOC107827336, LOC107827358, LOC107827363, LOC107827378, LOC107827380, LOC107827381, LOC107827386, LOC107827411, LOC107827416, LOC107827420, LOC107827450, LOC107827485, LOC107827487, LOC107827494, LOC107827515, LOC107827529,
LOC107827604, LOC107827624, LOC107827636, LOC107827646, LOC107827648, LOC107827688, LOC107827695, LOC107827769, LOC107827786, LOC107827816, LOC107827820, LOC107827821, LOC107827833, LOC107827848, LOC107827869, LOC107827880, LOC107827892, LOC107827938, LOC107827958, LOC107827962, LOC107827970, LOC107827978, LOC107827980, LOC107827985, LOC107827999,
LOC107828006, LOC107828017, LOC107828037, LOC107828054, LOC107828055, LOC107828080, LOC107828116, LOC107828163, LOC107828193, LOC107828223, LOC107828233, LOC107828266, LOC107828287, LOC107828303, LOC107828330, LOC107828398, LOC107828405, LOC107828412, LOC107828416, LOC107828500, LOC107828505, LOC107828508, LOC107828511, LOC107828516, LOC107828535,
LOC107828556, LOC107828606, LOC107828607, LOC107828624, LOC107828633, LOC107828635, LOC107828641, LOC107828676, LOC107828691, LOC107828753, LOC107828766, LOC107828795, LOC107828824, LOC107828845, LOC107828893, LOC107828899, LOC107828915, LOC107828919, LOC107828936, LOC107828941, LOC107828948, LOC107829014, LOC107829043, LOC107829054, LOC107829057,
LOC107829069, LOC107829070, LOC107829089, LOC107829164, LOC107829167, LOC107829205, LOC107829217, LOC107829220, LOC107829234, LOC107829260, LOC107829283, LOC107829287, LOC107829307, LOC107829362, LOC107829365, LOC107829371, LOC107829376, LOC107829381, LOC107829383, LOC107829404, LOC107829453, LOC107829460, LOC107829479, LOC107829483, LOC107829512,
LOC107829514, LOC107829538, LOC107829542, LOC107829547, LOC107829552, LOC107829553, LOC107829573, LOC107829643, LOC107829650, LOC107829676, LOC107829693, LOC107829780, LOC107829809, LOC107829813, LOC107829816, LOC107829817, LOC107829823, LOC107829833, LOC107829857, LOC107829887, LOC107829911, LOC107829965, LOC107830020, LOC107830024, LOC107830051,
LOC107830052, LOC107830080, LOC107830086, LOC107830095, LOC107830133, LOC107830157, LOC107830190, LOC107830198, LOC107830222, LOC107830228, LOC107830230, LOC107830242, LOC107830248, LOC107830255, LOC107830258, LOC107830263, LOC107830275, LOC107830309, LOC107830316, LOC107830356, LOC107830359, LOC107830368, LOC107830381, LOC107830400, LOC107830432,
LOC107830438, LOC107830499, LOC107830509, LOC107830540, LOC107830578, LOC107830605, LOC107830617, LOC107830643, LOC107830667, LOC107830673, LOC107830678, LOC107830685, LOC107830705, LOC107830744, LOC107830759, LOC107830761, LOC107830769, LOC107830776, LOC107830800, LOC107830834, LOC107830835, LOC107830851, LOC107830915, LOC107830926, LOC107830945,
LOC107831031, LOC107831047, LOC107831064, LOC107831079, LOC107831088, LOC107831091, LOC107831139, LOC107831169, LOC107831198, LOC107831215, LOC107831252, LOC107831296, LOC107831307, LOC107831314, LOC107831339, LOC107831364, LOC107831375, LOC107831388, LOC107831473, LOC107831475, LOC107831481, LOC107831493, LOC107831513, LOC107831521, LOC107831527,
LOC107831569, LOC107831570, LOC107831573, LOC107831580, LOC107831583, LOC107831585, LOC107831589, LOC107831619, LOC107831646, LOC107831659, LOC107831667, LOC107831668, LOC107831675, LOC107831716, LOC107831787, LOC107831826, LOC107831829, LOC107831878, LOC107831886, LOC107831916, LOC107831924, LOC107831927, LOC107831956, LOC107831957, LOC107831960,
LOC107831988, LOC107832001, LOC107832052, LOC107832058, LOC107832069, LOC107832090, LOC107832135, LOC107832143, LOC107832152, LOC107832168, LOC107832191, LOC107832219, LOC107832249, LOC107832283, LOC107832297, LOC107832303, LOC107832315, LOC107832318, LOC107832335, LOC107832348, LOC107832379, LOC107832401, LOC107832402, LOC107832420, LOC107832469,
LOC107832470, LOC107832482, LOC107832484, LOC107832489, LOC107832534, LOC107832585, LOC107832588, LOC107832592, LOC107832615, LOC107832634, LOC107832659, LOC107832677, LOC107832707, LOC107832717, LOC107832742, LOC107832755, LOC107832770, LOC107832805, LOC107832807, LOC107832850, nad4L, nad7, ndhD, NitaCp076, NitaCp092,
NitaCr105, NitaCr107, NitaCr110, NitaCr112, orf102a, orf103a, orf103e, orf109c, orf121b, orf131b, orf162, orf237, orf25, orf274, psaC, psbC, TRNAA-AGC, TRNAA-UGC, TRNAD-GUC, TRNAE-CUC, TRNAE-UUC, TRNAG-CCC, TRNAG-GCC, TRNAG-UCC, TRNAH-GUG,
TRNAI-AAU, TRNAK-CUU, TRNAK-UUU, TRNAL-UAA, TRNAQ-UUG, TRNAR-ACG, TRNAR-CCU, TRNAS-AGA, TRNAS-GCU, TRNAS-UGA, TRNAV-AAC, TRNAY-GUA, trnC(gca), trnE(uuc), trnG(gcc), trnQ(uug)
